Unassigned in Dorea longicatena ERR1204063
Subsystem of AGORA2 Dorea longicatena ERR1204063, a genome-scale metabolic model of Dorea longicatena ERR1204063, version 2.01. It holds 4 reactions and 4 genes.

- H+ + Oxaloacetate => CO2 + Pyruvate in the cytosol. Oxaloacetate Decarboxylase (EC 1.1.1.38, 1.1.1.40, 4.1.1.-, 4.1.1.3), encoded by ERR1204063.contigs.RAST.CDS.2435 or ERR1204063.contigs.RAST.CDS.2436. KEGG R00219; MetaNetX MNXR102097.
- ATP + D-glycerate => 3-Phospho-D-glycerate + ADP + H+ in the cytosol. ATP:(R)-Glycerate 3-Phosphotransferase Ec:2.7.1.31, encoded by ERR1204063.contigs.RAST.CDS.724. MetaNetX MNXR2756.
- Isocitrate + NADP+ <=> oxalatosuccinate(3-) + H+ + NADPH in the cytosol. Isocitrate:NADP+ Oxidoreductase (Decarboxylating) Ec:1.1.1.42, encoded by ERR1204063.contigs.RAST.CDS.95. KEGG R01899; MetaNetX MNXR105340.
- oxalatosuccinate(3-) + H+ => 2-Oxoglutarate + CO2 in the cytosol. Oxalosuccinate:NADP+ Oxidoreductase (Decarboxylating) Ec:1.1.1.42, encoded by ERR1204063.contigs.RAST.CDS.95. KEGG R00268; MetaNetX MNXR105305.

Genes: ERR1204063.contigs.RAST.CDS.2435, ERR1204063.contigs.RAST.CDS.2436, ERR1204063.contigs.RAST.CDS.95, ERR1204063.contigs.RAST.CDS.724